Chorismate biosynthesis in Buchnera aphidicola (Thelaxes californica)

Class: Metabolic intermediate biosynthesis. Proteins placed by automatic annotation (unreviewed entries).

Sub-pathway: chorismate from D-erythrose 4-phosphate and phosphoenolpyruvate
Step 1 of 7: 3-deoxy-7-phosphoheptulonate synthase (EC 2.5.1.54). Genes: D9V80_00520 (A0A4D6YC17)
  D-erythrose 4-phosphate + phosphoenolpyruvate + H2O = 7-phospho-2-dehydro-3-deoxy-D-arabino-heptonate + phosphate [RHEA:14717]
Step 2 of 7: 3-dehydroquinate synthase (EC 4.2.3.4). Genes: aroB (D9V80_02150, A0A4D6YMF6)
  7-phospho-2-dehydro-3-deoxy-D-arabino-heptonate = 3-dehydroquinate + phosphate [RHEA:21968]
Step 3 of 7: 3-dehydroquinate dehydratase (EC 4.2.1.10). Genes: aroQ (D9V80_01550, A0A4D6YAI4)
  3-dehydroquinate = 3-dehydroshikimate + H2O [RHEA:21096]
Step 4 of 7: shikimate dehydrogenase (NADP(+)) (EC 1.1.1.25). Genes: aroE (D9V80_01940, A0A4D6YC13)
  shikimate + NADP(+) = 3-dehydroshikimate + NADPH + H(+) [RHEA:17737]
Step 5 of 7: shikimate kinase (EC 2.7.1.71). Genes: aroK (D9V80_02155, A0A4D6YC64)
  shikimate + ATP = 3-phosphoshikimate + ADP + H(+) [RHEA:13121]
Step 6 of 7: 3-phosphoshikimate 1-carboxyvinyltransferase (EC 2.5.1.19). Genes: aroA (D9V80_01185, A0A4D6YCF6)
  3-phosphoshikimate + phosphoenolpyruvate = 5-O-(1-carboxyvinyl)-3-phosphoshikimate + phosphate [RHEA:21256]
Step 7 of 7: chorismate synthase (EC 4.2.3.5). Genes: aroC (D9V80_00430, A0A4D6YNL7)
  5-O-(1-carboxyvinyl)-3-phosphoshikimate = chorismate + phosphate [RHEA:21020]
